Ribosome 50S subunit in Stenotrophomonas maltophilia K279a

Genome GCF_000072485.1 (Gammaproteobacteria); 33 of 33 orthologous groups present.

- RplA, Ribosomal protein L1 (COG0081): SMLT_RS04280 (WP_004154350.1, 232 aa)
- RplB, Ribosomal protein L2 (COG0090): SMLT_RS04345 (WP_004145339.1, 275 aa)
- RplC, Ribosomal protein L3 (COG0087): SMLT_RS04330 (WP_004145336.1, 216 aa)
- RplD, Ribosomal protein L4 (COG0088): SMLT_RS04335 (WP_004145337.1, 201 aa)
- RplE, Ribosomal protein L5 (COG0094): SMLT_RS04390 (WP_004154491.1, 180 aa)
- RplF, Ribosomal protein L6P/L9E (COG0097): SMLT_RS04405 (WP_005408211.1, 174 aa)
- RplI, Ribosomal protein L9 (COG0359): SMLT_RS14990 (WP_005410227.1, 149 aa)
- RplJ, Ribosomal protein L10 (COG0244): SMLT_RS04285 (WP_005408203.1, 178 aa)
- RplK, Ribosomal protein L11 (COG0080): SMLT_RS04275 (WP_004145248.1, 142 aa)
- RplL, Ribosomal protein L7/L12 (COG0222): SMLT_RS04290 (WP_005408204.1, 122 aa)
- RplM, Ribosomal protein L13 (COG0102): SMLT_RS20485 (WP_005414692.1, 142 aa)
- RplN, Ribosomal protein L14 (COG0093): SMLT_RS04380 (WP_004145357.1, 122 aa)
- RplO, Ribosomal protein L15 (COG0200): SMLT_RS04425 (WP_004154498.1, 147 aa)
- RplP, Ribosomal protein L16/L10AE (COG0197): SMLT_RS04365 (WP_004154486.1, 137 aa)
- RplQ, Ribosomal protein L17 (COG0203): SMLT_RS04455 (WP_005408217.1, 127 aa)
- RplR, Ribosomal protein L18 (COG0256): SMLT_RS04410 (WP_024957318.1, 119 aa)
- RplS, Ribosomal protein L19 (COG0335): SMLT_RS06615 (WP_005408597.1, 133 aa)
- RplT, Ribosomal protein L20 (COG0292): SMLT_RS16050 (WP_005410435.1, 119 aa)
- RplU, Ribosomal protein L21 (COG0261): SMLT_RS06185 (WP_005408557.1, 102 aa)
- RplV, Ribosomal protein L22 (COG0091): SMLT_RS04355 (WP_004145348.1, 111 aa)
- RplW, Ribosomal protein L23 (COG0089): SMLT_RS04340 (WP_004145338.1, 99 aa)
- RplX, Ribosomal protein L24 (COG0198): SMLT_RS04385 (WP_004154490.1, 105 aa)
- RplY, Ribosomal protein L25 (general stress protein Ctc) (COG1825): SMLT_RS04185 (WP_005408191.1, 205 aa)
- RpmA, Ribosomal protein L27 (COG0211): SMLT_RS06190 (WP_005408558.1, 87 aa)
- RpmB, Ribosomal protein L28 (COG0227): SMLT_RS21800 (WP_005411638.1, 78 aa)
- RpmC, Ribosomal protein L29 (COG0255): SMLT_RS04370 (WP_004154487.1, 61 aa)
- RpmD, Ribosomal protein L30/L7E (COG1841): SMLT_RS04420 (WP_005408214.1, 63 aa)
- RpmE, Ribosomal protein L31 (COG0254): SMLT_RS18270 (WP_005410871.1, 80 aa)
- RpmF, Ribosomal protein L32 (COG0333): SMLT_RS04965 (WP_005408308.1, 64 aa)
- RpmG, Ribosomal protein L33 (COG0267): SMLT_RS21795 (WP_169411268.1, 55 aa)
- RpmH, Ribosomal protein L34 (COG0230): SMLT_RS22310 (WP_005411729.1, 46 aa)
- RpmI, Ribosomal protein L35 (COG0291): SMLT_RS22865 (WP_005410436.1, 65 aa)
- RpmJ, Ribosomal protein L36 (COG0257): SMLT_RS09845 (WP_005409283.1, 41 aa)
